Histidine biosynthesis in Aquicella siphonis SGT-108

Genome GCF_902459485.1 (Gammaproteobacteria); 3 of 11 orthologous groups present.

- PrsA, Phosphoribosylpyrophosphate synthetase (COG0462; EC 2.7.6.1): AQULUS_RS09970 (WP_148340003.1, 317 aa), AQULUS_RS12355 (WP_148340574.1, 295 aa)
  D-ribose 5-phosphate + ATP = 5-phospho-alpha-D-ribose 1-diphosphate + AMP + H(+)
- HisB1/GmhB, Histidinol phosphatase, HAD superfamily (COG0241; EC 3.1.3.15): AQULUS_RS00515 (WP_148337584.1, 185 aa)
  L-histidinol phosphate + H2O = L-histidinol + phosphate
- HIS2, Histidinol phosphatase, PHP family (COG1387; EC 3.1.3.15): AQULUS_RS09755 (WP_148339961.1, 573 aa)
  L-histidinol phosphate + H2O = L-histidinol + phosphate
Not found in this genome: HisG (COG0040), HisI2 (COG0140), HisI1 (COG0139), HisA (COG0106), HisF (COG0107), HisH (COG0118), HisB2 (COG0131), HisD (COG0141)
